Pathway: beta-Alanine metabolism - Arachnia rubra
KEGG pathway arub00410
Organism: Arachnia rubra (Prokaryotes > Bacteria > Actinomycetota > Arachnia)
Projected from a reference pathway through KEGG orthologs, so not all of it need apply to this organism.
Class: Metabolism > Metabolism of other amino acids

Reactions
3-Oxopropanoate => Acetyl-CoA. 3-Oxopropanoate + CoA + NAD+ <=> Acetyl-CoA + CO2 + NADH + H+ (R00705, EC 1.2.1.18, 1.2.1.27). Catalysed by malonate-semialdehyde dehydrogenase (acetylating) / methylmalonate-semialdehyde dehydrogenase: J5A65_01755.
3-Oxopropanoate => Acetyl-CoA. 3-Oxopropanoate + CoA + NADP+ <=> Acetyl-CoA + CO2 + NADPH + H+ (R00706, EC 1.2.1.18). Catalysed by malonate-semialdehyde dehydrogenase (acetylating) / methylmalonate-semialdehyde dehydrogenase: J5A65_01755.
L-Aspartate => beta-Alanine. L-Aspartate <=> beta-Alanine + CO2 (R00489, EC 4.1.1.15). Catalysed by glutamate decarboxylase: J5A65_03660.

Compounds on the reference map, across all species
Acetyl-CoA; L-Aspartate; Malonyl-CoA; beta-Alanine; Propanoyl-CoA; Uracil; L-Histidine; 3-Oxopropanoate; Spermidine; 4-Aminobutanoate; Malonate; Carnosine; 5,6-Dihydrouracil; 4-Aminobutyraldehyde; Spermine; Propynoate; Pantothenate; Propenoyl-CoA; 1,3-Diaminopropane; 3-Hydroxypropanoate; N-Acetyl-beta-alanine; beta-Alanyl-N(pi)-methyl-L-histidine; beta-Alanyl-CoA; 3-Ureidopropionate; D-4'-Phosphopantothenate; Quinolinate; beta-Alanyl-L-arginine; beta-Alanyl-L-lysine; 3-Aminopropanal; 3-Hydroxypropionyl-CoA; beta-Nitropropanoate; 3-Aminopropiononitrile

Related pathways
Fatty acid biosynthesis; Pyrimidine metabolism; Alanine, aspartate and glutamate metabolism; Arginine and proline metabolism; Cyanoamino acid metabolism; Propanoate metabolism; Pantothenate and CoA biosynthesis
